DTDP-L-rhamnose biosynthesis in Streptomyces vinaceus

Class: Carbohydrate biosynthesis. Proteins placed by automatic annotation (unreviewed entries).

Member: dTDP-4-dehydrorhamnose 3,5-epimerase (EC 5.1.3.13). Genes: rfbC (CP980_13930, A0A5J6J684)
  dTDP-4-dehydro-6-deoxy-alpha-D-glucose = dTDP-4-dehydro-beta-L-rhamnose [RHEA:16969]
Other members. Genes: rfbD (CP980_13915, A0A5J6J7V3)
